L-phenylalanine degradation in Afipia broomeae ATCC 49717

Class: Amino-acid degradation. Proteins placed by automatic annotation (unreviewed entries).

Sub-pathway: acetoacetate and fumarate from L-phenylalanine
Step 4 of 6: homogentisate 1,2-dioxygenase (EC 1.13.11.5). Genes: hmgA (HMPREF9695_00890, K8PTX9)
  homogentisate + O2 = 4-maleylacetoacetate + H(+) [RHEA:15449]

Not placed at a step:
Other members. Genes: HMPREF9695_00892 (K8PQK6)
